EMBL GEMs Streptomyces scabiei 87 22: Valine, leucine and isoleucine degradation
Organism: Streptomyces scabiei 87 22
4 reactions and 3 genes.
The model file names no subsystems; reactions are grouped by the subsystem or pathway that their identifiers have in BiGG, VMH, KEGG or MetaCyc, so a group may be only a fragment of its pathway.

1. 3-hydroxyacyl-CoA dehydratase (3-hydroxyisobutyryl-CoA) (mitochondria) (ECOAH12), EC 4.2.1.17
   H2O + 2-Methylprop-2-enoyl-CoA => (S)-3-Hydroxyisobutyryl-CoA  (cytosol)

2. 2 Methylprop 2 enoyl CoA  2 Methylbut 2 enoyl CoA (ECOAH9ir), EC 4.2.1.17
   H2O + Trans-2-Methylbut-2-enoyl-CoA <=> (S)-3-Hydroxy-2-methylbutyryl-CoA  (cytosol)
   Genes: ACSCB3_RS28145 [WP_013001200_1]

3. 3 hydroxyacyl CoA dehydrogenase  2 Methylacetoacetyl CoA (HACD9), EC 1.1.1.35
   NAD+ + (S)-3-Hydroxy-2-methylbutyryl-CoA <=> H+ + NADH + 2-Methyl-3-acetoacetyl-CoA  (cytosol)

4. 2-Methylacetyl-CoA thiolase (MACCOAT), EC 2.3.1.9
   CoA + 2-Methyl-3-acetoacetyl-CoA => Acetyl-CoA + Propanoyl-CoA  (cytosol)
   Genes: WP_013004091.1 or WP_041669653.1